Vitamin B6 metabolism - Phreatobacter stygius
KEGG pathway pstg00750
Organism: Phreatobacter stygius (Prokaryotes > Bacteria > Alphaproteobacteria > Phreatobacter)
Derived from the reference map by orthology, which does not show that the pathway is active here.
Class: Metabolism > Metabolism of cofactors and vitamins

[Pyridoxal phosphate biosynthesis, erythrose-4P => pyridoxal-P (module M00124, partly present)]
1) D-Erythrose 4-phosphate <=> 4-Phospho-D-erythronate. Reaction R01825. No gene is listed for this step.
2) 4-Phospho-D-erythronate <=> 2-Oxo-3-hydroxy-4-phosphobutanoate. Reaction R04210. No gene is listed for this step.
3) 2-Oxo-3-hydroxy-4-phosphobutanoate <=> O-Phospho-4-hydroxy-L-threonine. O-Phospho-4-hydroxy-L-threonine + 2-Oxoglutarate <=> 2-Oxo-3-hydroxy-4-phosphobutanoate + L-Glutamate (R05085, EC 2.6.1.52). Catalysed by phosphoserine aminotransferase: E8M01_04785.
4) O-Phospho-4-hydroxy-L-threonine => 2-Amino-3-oxo-4-phosphonooxybutyrate. O-Phospho-4-hydroxy-L-threonine + NAD+ <=> 2-Amino-3-oxo-4-phosphonooxybutyrate + NADH + H+ (R05681, EC 1.1.1.262). Catalysed by 4-hydroxythreonine-4-phosphate dehydrogenase: E8M01_07885, pdxA (E8M01_29845).
5) 2-Amino-3-oxo-4-phosphonooxybutyrate => 3-Amino-2-oxopropyl phosphate. 2-Amino-3-oxo-4-phosphonooxybutyrate <=> 3-Amino-2-oxopropyl phosphate + CO2 (R07406, EC 1.1.1.262). Catalysed by 4-hydroxythreonine-4-phosphate dehydrogenase: E8M01_07885, pdxA.
6) 3-Amino-2-oxopropyl phosphate => Pyridoxine phosphate. 3-Amino-2-oxopropyl phosphate + 1-Deoxy-D-xylulose 5-phosphate <=> Pyridoxine phosphate + Orthophosphate + 2 H2O (R05838, EC 2.6.99.2). Catalysed by pyridoxine 5-phosphate synthase: E8M01_18895.
7) Pyridoxine phosphate => Pyridoxal phosphate. Pyridoxine phosphate + Oxygen <=> Hydrogen peroxide + Pyridoxal phosphate (R00278, EC 1.4.3.5). Catalysed by pyridoxamine 5'-phosphate oxidase: pdxH (E8M01_12925), E8M01_34135.

[Further reactions]
  O-Phospho-4-hydroxy-L-threonine => 4-Hydroxy-L-threonine. O-Phospho-4-hydroxy-L-threonine + H2O <=> 4-Hydroxy-L-threonine + Orthophosphate (R05086, EC 4.2.3.1). Catalysed by threonine synthase: E8M01_19555, E8M01_25035.
  Pyridoxal => Pyridoxal phosphate. ATP + Pyridoxal <=> ADP + Pyridoxal phosphate (R00174, EC 2.7.1.35). Catalysed by pyridoxine kinase: pdxY (E8M01_18870).
  Pyridoxine <=> Pyridoxal. Pyridoxine + Oxygen <=> Pyridoxal + Hydrogen peroxide (R01711, EC 1.4.3.5). Catalysed by pyridoxamine 5'-phosphate oxidase: pdxH, E8M01_34135.
  Pyridoxine => Pyridoxine phosphate. ATP + Pyridoxine <=> ADP + Pyridoxine phosphate (R01909, EC 2.7.1.35). Catalysed by pyridoxine kinase: pdxY.
  Pyridoxamine phosphate => Pyridoxal phosphate. Pyridoxamine phosphate + H2O + Oxygen <=> Pyridoxal phosphate + Ammonia + Hydrogen peroxide (R00277, EC 1.4.3.5). Catalysed by pyridoxamine 5'-phosphate oxidase: pdxH, E8M01_34135.
  Pyridoxamine <=> Pyridoxal. Pyridoxamine + H2O + Oxygen <=> Pyridoxal + Ammonia + Hydrogen peroxide (R01710, EC 1.4.3.5). Catalysed by pyridoxamine 5'-phosphate oxidase: pdxH, E8M01_34135.
  Pyridoxamine => Pyridoxamine phosphate. ATP + Pyridoxamine <=> ADP + Pyridoxamine phosphate (R02493, EC 2.7.1.35). Catalysed by pyridoxine kinase: pdxY.
